Organism: Petunia axillaris
Source: PlantRegMap
Method: promoter scan with the factor's binding motif, no further support

Genes with the motif in their promoter (317):
Peaxi162Scf01098g00011, Peaxi162Scf00542g00510, Peaxi162Scf00544g00316, Peaxi162Scf00164g01010, Peaxi162Scf00354g00610, Peaxi162Scf00373g00817, Peaxi162Scf00531g00214, Peaxi162Scf01052g00322, Peaxi162Scf00906g00016, Peaxi162Scf00008g03525, Peaxi162Scf00234g00315, Peaxi162Scf00226g00097, Peaxi162Scf00371g01024, Peaxi162Scf02754g00004, Peaxi162Scf00128g00732, Peaxi162Scf01444g00013, Peaxi162Scf01115g00005, Peaxi162Scf00536t00061, Peaxi162Scf00293t00021, Peaxi162Scf00057t00041, Peaxi162Scf01056g00251, Peaxi162Scf00046g00265, Peaxi162Scf00102g01138, Peaxi162Scf00961g00312, Peaxi162Scf01034g00011,
Peaxi162Scf00037g00041, Peaxi162Scf00641t00011, Peaxi162Scf00676g00221, Peaxi162Scf00818t00051, Peaxi162Scf00700g00728, Peaxi162Scf00588g01112, Peaxi162Scf00689g00558, Peaxi162Scf00424g00039, Peaxi162Scf00272g00010, Peaxi162Scf00369t00121, Peaxi162Scf00374g00117, Peaxi162Scf00207g00533, Peaxi162Scf45515g00001, Peaxi162Scf00255g00215, Peaxi162Scf00450g00513, Peaxi162Scf01220t00001, Peaxi162Scf00312g00089, Peaxi162Scf00575g00619, Peaxi162Scf00003g00086, Peaxi162Scf00588g01218, Peaxi162Scf00024g00135, Peaxi162Scf00259g00126, Peaxi162Scf00010g01213, Peaxi162Scf00584g00022, Peaxi162Scf00485g00076,
Peaxi162Scf00024g00136, Peaxi162Scf00043g00296, Peaxi162Scf00538t00041, Peaxi162Scf00300g00317, Peaxi162Scf00003g05316, Peaxi162Scf00160t00062, Peaxi162Scf00541g00012, Peaxi162Scf00097g02012, Peaxi162Scf00276t00111, Peaxi162Scf01176g00022, Peaxi162Scf00058t00101, Peaxi162Scf00519g00054, Peaxi162Scf01464g00028, Peaxi162Scf00238g00062, Peaxi162Scf00359t00021, Peaxi162Scf00912g00020, Peaxi162Scf00629g00419, Peaxi162Scf00597g00079, Peaxi162Scf00030t00072, Peaxi162Scf00811g00317, Peaxi162Scf00132g00026, Peaxi162Scf00027g00089, Peaxi162Scf01694g00005, Peaxi162Scf00483g00319, Peaxi162Scf00557t00031,
Peaxi162Scf00082t00201, Peaxi162Scf00559g00017, Peaxi162Scf00643g00035, Peaxi162Scf00260g00413, Peaxi162Scf00442t00061, Peaxi162Scf00208g00078, Peaxi162Scf00225g00421, Peaxi162Scf00756t00021, Peaxi162Scf00909g00211, Peaxi162Scf00337g00051, Peaxi162Scf00542g00052, Peaxi162Scf00284g00018, Peaxi162Scf00535g00024, Peaxi162Scf00033g02835, Peaxi162Scf00097t00141, Peaxi162Scf00110t00141, Peaxi162Scf00536g00110, Peaxi162Scf00939g00212, Peaxi162Scf00231g00027, Peaxi162Scf00641g00018, Peaxi162Scf00000t00451, Peaxi162Scf00304g01342, Peaxi162Scf00570g00049, Peaxi162Scf00739g00431, Peaxi162Scf00076g00027,
Peaxi162Scf00062g00420, Peaxi162Scf00089g00228, Peaxi162Scf00016g02032, Peaxi162Scf00357g00724, Peaxi162Scf00047g01129, Peaxi162Scf00035t00261, Peaxi162Scf00636g00077, Peaxi162Scf00052g00332, Peaxi162Scf00035t00162, Peaxi162Scf00442g00033, Peaxi162Scf00483t00031, Peaxi162Scf00589g00322, Peaxi162Scf00106t00071, Peaxi162Scf00837t00072, Peaxi162Scf00096g01844, Peaxi162Scf00413g00053, Peaxi162Scf00020g00121, Peaxi162Scf00706g00084, Peaxi162Scf00703g00008, Peaxi162Scf00231g00013, Peaxi162Scf00772g00067, Peaxi162Scf00009g01415, Peaxi162Scf00646g00004, Peaxi162Scf00264g00629, Peaxi162Scf00008g02131,
Peaxi162Scf00013g00941, Peaxi162Scf01044g00028, Peaxi162Scf02500g00005, Peaxi162Scf00638g00013, Peaxi162Scf00997g00029, Peaxi162Scf00179g00123, Peaxi162Scf00218t00011, Peaxi162Scf00460g00005, Peaxi162Scf00529g00814, Peaxi162Scf00789g00212, Peaxi162Scf00921t00021, Peaxi162Scf00147g01918, Peaxi162Scf00336t00001, Peaxi162Scf00344t00131, Peaxi162Scf00164g00910, Peaxi162Scf00177t00034, Peaxi162Scf00273g00091, Peaxi162Scf00326t00081, Peaxi162Scf00002g01816, Peaxi162Scf00357t00033, Peaxi162Scf00672g00078, Peaxi162Scf00227g00008, Peaxi162Scf01084t00001, Peaxi162Scf00385g00620, Peaxi162Scf00107t00201,
Peaxi162Scf00222g00316, Peaxi162Scf00099g01818, Peaxi162Scf00021t00191, Peaxi162Scf00108g01311, Peaxi162Scf00516g00026, Peaxi162Scf00047g00144, Peaxi162Scf00130g01320, Peaxi162Scf00459g00056, Peaxi162Scf00809g00423, Peaxi162Scf00599t00011, Peaxi162Scf00368t00031, Peaxi162Scf00160g00134, Peaxi162Scf01184g00142, Peaxi162Scf00066g02122, Peaxi162Scf00421g00418, Peaxi162Scf00074g00159, Peaxi162Scf00011g00097, Peaxi162Scf00108g00811, Peaxi162Scf00345g00065, Peaxi162Scf00128g00169, Peaxi162Scf00129g00512, Peaxi162Scf00344t00151, Peaxi162Scf00257g01624, Peaxi162Scf00024g00137, Peaxi162Scf00241t00071,
Peaxi162Scf00171g00918, Peaxi162Scf00393g00076, Peaxi162Scf00263t00031, Peaxi162Scf00160t00061, Peaxi162Scf00660g00816, Peaxi162Scf00421g00830, Peaxi162Scf00422g00922, Peaxi162Scf00270g00915, Peaxi162Scf00629g00021, Peaxi162Scf00211g00220, Peaxi162Scf00650t00031, Peaxi162Scf00085g00528, Peaxi162Scf00097t00051, Peaxi162Scf00211t00022, Peaxi162Scf00650t00033, Peaxi162Scf00138g01110, Peaxi162Scf00575g00620, Peaxi162Scf00068g00074, Peaxi162Scf00860g00435, Peaxi162Scf00058g02110, Peaxi162Scf00232g00418, Peaxi162Scf00382g00825, Peaxi162Scf00193t00021, Peaxi162Scf00013g00253, Peaxi162Scf00222g00624,
Peaxi162Scf00015t00101, Peaxi162Scf00030t00141, Peaxi162Scf00911t00031, Peaxi162Scf00437g00065, Peaxi162Scf00017g02716, Peaxi162Scf00344g00172, Peaxi162Scf00090t00181, Peaxi162Scf00179g00531, Peaxi162Scf00145t00071, Peaxi162Scf00324g00517, Peaxi162Scf00096t00131, Peaxi162Scf00336g00013, Peaxi162Scf00425g00089, Peaxi162Scf00877g00142, Peaxi162Scf00043g00284, Peaxi162Scf00079g00616, Peaxi162Scf00081g00173, Peaxi162Scf00052t00101, Peaxi162Scf00360g00419, Peaxi162Scf00943t00042, Peaxi162Scf00000t00662, Peaxi162Scf00015g00816, Peaxi162Scf00198t00032, Peaxi162Scf00546g00321, Peaxi162Scf00379t00041,
Peaxi162Scf00447t00081, Peaxi162Scf00071g00172, Peaxi162Scf00628g00413, Peaxi162Scf00126t00071, Peaxi162Scf00114t00121, Peaxi162Scf00038g02443, Peaxi162Scf00016g00048, Peaxi162Scf00211g00234, Peaxi162Scf00758g00011, Peaxi162Scf00438g00720, Peaxi162Scf00037g00125, Peaxi162Scf00128g00941, Peaxi162Scf00320g00055, Peaxi162Scf00033g01611, Peaxi162Scf01021t00011, Peaxi162Scf00660t00033, Peaxi162Scf00090g00816, Peaxi162Scf00981g00215, Peaxi162Scf00207g00045, Peaxi162Scf00624t00021, Peaxi162Scf00345g00810, Peaxi162Scf00988t00011, Peaxi162Scf00203g01424, Peaxi162Scf00207g01430, Peaxi162Scf00993g00007,
Peaxi162Scf00991g00212, Peaxi162Scf00090g00082, Peaxi162Scf00444g00617, Peaxi162Scf00118g00018, Peaxi162Scf00274g00835, Peaxi162Scf00652g00013, Peaxi162Scf00985t00012, Peaxi162Scf00066t00141, Peaxi162Scf00117g00116, Peaxi162Scf00035t00161, Peaxi162Scf00362g00337, Peaxi162Scf00332g10027, Peaxi162Scf00519g00510, Peaxi162Scf00286g00252, Peaxi162Scf00480g00036, Peaxi162Scf00811t00021, Peaxi162Scf00767g00014, Peaxi162Scf00332g00435, Peaxi162Scf04031g00002, Peaxi162Scf00376g00010, Peaxi162Scf00201g00235, Peaxi162Scf00681g00118, Peaxi162Scf00538g00613, Peaxi162Scf00141t00131, Peaxi162Scf00261g01010,
Peaxi162Scf00064g00427, Peaxi162Scf00797g00012, Peaxi162Scf00306t00001, Peaxi162Scf00801t00051, Peaxi162Scf00032g02024, Peaxi162Scf00026t00231, Peaxi162Scf00360g00616, Peaxi162Scf00535g00026, Peaxi162Scf00835g00326, Peaxi162Scf01324g00249, Peaxi162Scf00273g00041, Peaxi162Scf00011g00361, Peaxi162Scf00059g00097, Peaxi162Scf01333g00113, Peaxi162Scf00045g01025, Peaxi162Scf00196g00225, Peaxi162Scf00155g00134, Peaxi162Scf00357t00021, Peaxi162Scf00101g01011, Peaxi162Scf00073g00134, Peaxi162Scf00108g00313, Peaxi162Scf00006g00249, Peaxi162Scf00094t00131, Peaxi162Scf00211g00237, Peaxi162Scf03709g00005,
Peaxi162Scf00461g01111, Peaxi162Scf01553g00014, Peaxi162Scf00028g00420, Peaxi162Scf00241g00625, Peaxi162Scf00006t00471, Peaxi162Scf00793t00021, Peaxi162Scf00003t00311, Peaxi162Scf00342g00712, Peaxi162Scf00538g00054, Peaxi162Scf00126t00073, Peaxi162Scf00001g00492, Peaxi162Scf00021g02619, Peaxi162Scf00454g00012, Peaxi162Scf00860g00019, Peaxi162Scf00394g00210, Peaxi162Scf00175t00031, Peaxi162Scf00597t00081

Regulon: Peaxi162Scf00389g00028 targets
